Reactions with no subsystem in Saccharothrix espanaensis DSM 44229 type strain DSM 44229
Subsystem of EMBL GEMs Saccharothrix espanaensis DSM 44229 type strain DSM 44229, a genome-scale metabolic model of Saccharothrix espanaensis DSM 44229 type strain DSM 44229. It holds 20 reactions and 14 genes.

reaction | equation | compartment | EC | gene rule | PMID
CYSS2 | O-Acetyl-L-serine + Thiosulfate → Acetate + S-Sulfo-L-cysteine | cytosol | 2.5.1.47 | WP_015100662.1 | -
CYSTS_2: Cystathionine b synthase | L-Homocysteine + L-Serine → H2O + L Cystathionine | cytosol | - | - | -
CYSTGL_1: Cystathionine g lyase | H2O + L Cystathionine → 2-Oxobutanoate + L-Cysteine + Ammonium | cytosol | - | WP_015100484.1 | -
CYSLY3: Cysteine lyase (nadph) | L-Cysteine + H+ + Nicotinamide adenine dinucleotide phosphate - reduced → L-Alanine + Hydrogen sulfide + Nicotinamide adenine dinucleotide phosphate | cytosol | - | WP_015097622.1 | -
Growth: Biomass reaction | 0.000215957 10-Formyltetrahydrofolate + 0.497466 L-Alanine + 0.000215957 S-Adenosyl-L-methionine + 0.286451 L-Arginine + 0.233442 L-Asparagine + 0.233442 L-Aspartate + 52.4155 ATP + 0.00504062 Calcium + 0.00504062 Chloride + 0.000557809 Coenzyme A + 9.68419e-05 Co2+ + 0.129292 CTP + 0.000686609 Cu2+ + 0.0886878 L-Cysteine + 0.0253397 DATP + 0.0261638 DCTP + 0.0261638 DGTP + 0.0253397 DTTP + 0.000215957 Flavin adenine dinucleotide oxidized + 0.00650293 Fe2+ + 0.00756142 Fe3+ + 0.254849 L-Glutamine + 0.254849 L-Glutamate + 0.59329 Glycine + 0.208303 GTP + 47.0666 H2O + 0.0917461 L-Histidine + 0.281354 L-Isoleucine + 0.189029 Potassium + 0.436303 L-Leucine + 0.332324 L-Lysine + 0.148832 L-Methionine + 0.00840103 Magnesium + 0.000215957 5,10-Methylenetetrahydrofolate + 0.000669178 Mn2+ + 9.68419e-05 Menaquinol 8 + 0.00177318 Nicotinamide adenine dinucleotide + 0.000432883 Nicotinamide adenine dinucleotide phosphate + 0.179414 L-Phenylalanine + 0.214074 L-Proline + 0.000215957 Pyridoxal 5'-phosphate + 0.000215957 Riboflavin + 0.208977 L-Serine + 0.004201 Sulfate + 0.000215957 5,6,7,8-Tetrahydrofolate + 0.000215957 Thiamine diphosphate + 0.245675 L-Threonine + 0.0550478 L-Tryptophan + 0.133541 L-Tyrosine + 0.0968419 Undecaprenyl-diphospho-N-acetylmuramoyl-(N-acetylglucosamine)-L-ala-D-glu-meso-2,6-diaminopimeloyl-D-ala-D-ala + 0.139553 UTP + 0.409798 L-Valine + 0.000330231 Zinc → 52.2462 ADP + 52.2462 H+ + 52.242 Phosphate + 0.749462 Diphosphate | cytosol | - | - | -
ECOAH5_2: 3 hydroxyacyl CoA dehydratase  3 hydroxydodecanoyl CoA | (S)-3-Hydroxydodecanoyl-CoA ⇌ H2O + Trans Dodec 2 enoyl CoA | cytosol | - | WP_015099995.1 or WP_015104612.1 | -
FLDO: NAD(P)H-flavin oxidoreductase | Reduced FMN + Nicotinamide adenine dinucleotide phosphate → FMN + H+ + Nicotinamide adenine dinucleotide phosphate - reduced | cytosol | 1.5.1.39 | WP_015097709.1 | -
HACD1_2: 3 hydroxyacyl CoA dehydrogenase  acetoacetyl CoA | Acetoacetyl-CoA + H+ + Nicotinamide adenine dinucleotide - reduced ⇌ Nicotinamide adenine dinucleotide + S 3 Hydroxybutyryl CoA | cytosol | - | WP_015104663.1 | -
ECOAH1_2: 3 hydroxyacyl CoA dehydratase  3 hydroxybutanoyl CoA | S 3 Hydroxybutyryl CoA ⇌ Crotonoyl-CoA + H2O | cytosol | - | WP_015099995.1 or WP_015104612.1 | -
KARA1i: Acetohydroxy acid isomeroreductase | (S)-2-Acetolactate + H+ + Nicotinamide adenine dinucleotide phosphate - reduced → (R)-2,3-Dihydroxy-3-methylbutanoate + Nicotinamide adenine dinucleotide phosphate | cytosol | 1.1.1.86 | WP_015104553.1 | -
KAT2: 3-ketoacyl-CoA thiolase | 3-Oxohexanoyl-CoA + Coenzyme A → Acetyl-CoA + Butanoyl-CoA | cytosol | 2.3.1.9 | WP_015098216.1 or WP_015105694.1 | -
HMGCOASi: Hydroxymethylglutaryl CoA synthase (ir) | Acetoacetyl-CoA + Acetyl-CoA + H2O → Coenzyme A + H+ + Hydroxymethylglutaryl CoA | cytosol | 2.3.3.10 | WP_015102011.1 | -
KAT3: 3-ketoacyl-CoA thiolase | 3-Oxooctanoyl-CoA + Coenzyme A → Acetyl-CoA + Hexanoyl-CoA (n-C6:0CoA) | cytosol | 2.3.1.9 | WP_015098216.1 or WP_015105694.1 | -
KAT4: 3-ketoacyl-CoA thiolase | 3-Oxodecanoyl-CoA + Coenzyme A → Acetyl-CoA + Octanoyl-CoA (n-C8:0CoA) | cytosol | 2.3.1.9 | WP_015098216.1 or WP_015105694.1 | -
KAT5: 3-ketoacyl-CoA thiolase | 3-Oxododecanoyl-CoA + Coenzyme A → Acetyl-CoA + Decanoyl-CoA (n-C10:0CoA) | cytosol | 2.3.1.9 | WP_015098216.1 or WP_015105694.1 | -
KAT6: 3-ketoacyl-CoA thiolase | 3-Oxotetradecanoyl-CoA + Coenzyme A → Acetyl-CoA + Dodecanoyl-CoA (n-C12:0CoA) | cytosol | 2.3.1.9 | WP_015098216.1 or WP_015105694.1 | -
KAT7: 3-ketoacyl-CoA thiolase | 3-Oxohexadecanoyl-CoA + Coenzyme A → Acetyl-CoA + Tetradecanoyl-CoA (n-C14:0CoA) | cytosol | 2.3.1.9 | WP_015098216.1 or WP_015105694.1 | -
PGM_1: Phosphoglycerate mutase | 3-Phospho-D-glycerate ⇌ D-Glycerate 2-phosphate | cytosol | 5.4.2.12 | WP_015098097.1 or WP_041311543.1 | -
PPGKr | D-Glucose 6-phosphate + H2O → D-Glucose + Phosphate | cytosol | 3.1.3.9 | WP_015099228.1 | -
SULR3_1: Sulfite reductase (ferredoxin dependent) | 8 H+ + Sulfite + 3 Ferredoxin (reduced form 4:2) → 3 H2O + Hydrogen sulfide + 3 Ferredoxin (oxidized form 4:2) | cytosol | - | - | -

Genes: WP_015097622.1, WP_015100662.1, WP_015100484.1, WP_015099995.1, WP_015104612.1, WP_015097709.1, WP_015104663.1, WP_015102011.1, WP_015104553.1, WP_015098216.1, WP_015105694.1, WP_015098097.1, WP_041311543.1, WP_015099228.1